One subsystem of EMBL GEMs Streptomyces cattleya NRRL 8057 DSM 46488, a genome-scale metabolic model of Streptomyces cattleya NRRL 8057 DSM 46488: 20 reactions and 24 genes.
The model file names no subsystems; reactions are grouped by the subsystem or pathway that their identifiers have in BiGG, VMH, KEGG or MetaCyc, so a group may be only a fragment of its pathway.

1. Adenylosuccinate synthase, EC 6.3.4.4
   L-Aspartate + GTP + IMP => N6-(1,2-Dicarboxyethyl)-AMP + GDP + 2 H+ + Phosphate  (cytosol)
   Genes: WP_014144062.1

2. Adenylsuccinate lyase, EC 4.3.2.2
   N6-(1,2-Dicarboxyethyl)-AMP <=> AMP + Fumarate  (cytosol)
   Genes: WP_014141133.1

3. Adenylosuccinate lyase, EC 4.3.2.2
   (S)-2-[5-Amino-1-(5-phospho-D-ribosyl)imidazole-4-carboxamido]succinate <=> 5-Amino-1-(5-Phospho-D-ribosyl)imidazole-4-carboxamide + Fumarate  (cytosol)
   Genes: WP_014141133.1

4. Phosphoribosylaminoimidazolecarboxamide formyltransferase, EC 2.1.2.3
   10-Formyltetrahydrofolate + 5-Amino-1-(5-Phospho-D-ribosyl)imidazole-4-carboxamide <=> 5-Formamido-1-(5-phospho-D-ribosyl)imidazole-4-carboxamide + 5,6,7,8-Tetrahydrofolate  (cytosol)
   Genes: WP_014628235.1

5. IMP cyclohydrolase, EC 3.5.4.10
   H2O + IMP <=> 5-Formamido-1-(5-phospho-D-ribosyl)imidazole-4-carboxamide  (cytosol)
   Genes: WP_014628235.1

6. Phosphoribosylglycinamide formyltransferase, EC 2.1.2.2
   10-Formyltetrahydrofolate + N1-(5-Phospho-D-ribosyl)glycinamide <=> N2-Formyl-N1-(5-phospho-D-ribosyl)glycinamide + H+ + 5,6,7,8-Tetrahydrofolate  (cytosol)
   Genes: WP_014144427.1

7. Phosphoribosylformylglycinamidine synthase, EC 6.3.5.3
   ATP + N2-Formyl-N1-(5-phospho-D-ribosyl)glycinamide + L-Glutamine + H2O => ADP + 2-(Formamido)-N1-(5-phospho-D-ribosyl)acetamidine + L-Glutamate + H+ + Phosphate  (cytosol)
   Genes: WP_014144078.1 and WP_014144079.1

8. Phosphoribosylaminoimidazole synthase, EC 6.3.3.1
   ATP + 2-(Formamido)-N1-(5-phospho-D-ribosyl)acetamidine => ADP + 5-amino-1-(5-phospho-D-ribosyl)imidazole + 2 H+ + Phosphate  (cytosol)
   Genes: WP_014144082.1

9. Aspartate carbamoyltransferase, EC 2.1.3.2
   L-Aspartate + Carbamoyl phosphate => N-Carbamoyl-L-aspartate + H+ + Phosphate  (cytosol)
   Genes: WP_014146039.1

10. Dihydroorotase, EC 3.5.2.3
   (S)-Dihydroorotate + H2O <=> N-Carbamoyl-L-aspartate + H+  (cytosol)
   Genes: WP_014144582.1 or WP_014146040.1

11. CTP synthase (glutamine), EC 6.3.4.2
   ATP + L-Glutamine + H2O + UTP => ADP + CTP + L-Glutamate + 2 H+ + Phosphate  (cytosol)
   Genes: WP_014150655.1 or WP_078590857.1

12. Dihydoorotic acid dehydrogenase (quinone8)
   (S)-Dihydroorotate + Ubiquinone-8 => Orotate + Ubiquinol-8  (cytosol)
   Genes: WP_014146044.1

13. Orotate phosphoribosyltransferase, EC 2.4.2.10
   Orotidine 5'-phosphate + Diphosphate <=> Orotate + 5-Phospho-alpha-D-ribose 1-diphosphate  (cytosol)
   Genes: WP_014144052.1

14. Glutamine phosphoribosyldiphosphate amidotransferase, EC 2.4.2.14
   L-Glutamine + H2O + 5-Phospho-alpha-D-ribose 1-diphosphate => L-Glutamate + Diphosphate + 5-Phospho-beta-D-ribosylamine  (cytosol)
   Genes: WP_014141928.1 or WP_014144081.1

15. Phosphoribosylglycinamide synthase, EC 6.3.4.13
   ATP + Glycine + 5-Phospho-beta-D-ribosylamine <=> ADP + N1-(5-Phospho-D-ribosyl)glycinamide + H+ + Phosphate  (cytosol)
   Genes: WP_014144069.1

16. Dihydroorotic acid (menaquinone-8)
   (S)-Dihydroorotate + Menaquinone 8 => Menaquinol 8 + Orotate  (cytosol)
   Genes: WP_014146044.1

17. IMP dehydrogenase, EC 1.1.1.205
   H2O + IMP + Nicotinamide adenine dinucleotide => H+ + Nicotinamide adenine dinucleotide - reduced + Xanthosine 5'-phosphate  (cytosol)
   Genes: WP_014144381.1 or WP_014145588.1 or (WP_014144380.1 and WP_014144381.1 and WP_041824978.1)

18. GMP synthase, EC 6.3.5.2
   ATP + L-Glutamine + H2O + Xanthosine 5'-phosphate => AMP + L-Glutamate + GMP + 2 H+ + Diphosphate  (cytosol)
   Genes: WP_014144399.1

19. Orotidine-5'-phosphate decarboxylase, EC 4.1.1.23
   H+ + Orotidine 5'-phosphate => CO2 + UMP  (cytosol)
   Genes: WP_014146045.1

20. Phosphoribosylaminoimidazolesuccinocarboxamide synthase, EC 6.3.2.6
   5-amino-1-(5-phospho-D-ribosyl)imidazole-4-carboxylate + L-Aspartate + ATP => (S)-2-[5-Amino-1-(5-phospho-D-ribosyl)imidazole-4-carboxamido]succinate + ADP + H+ + Phosphate  (cytosol)
   Genes: WP_014144072.1

Genes: WP_014141133.1, WP_014144062.1, WP_014628235.1, WP_014146039.1, WP_014150655.1, WP_078590857.1, WP_014146044.1, WP_014144582.1, WP_014146040.1, WP_014144427.1, WP_014141928.1, WP_014144081.1, WP_014144399.1, WP_014144381.1, WP_014145588.1, WP_014144380.1, WP_041824978.1, WP_014146045.1, WP_014144052.1, WP_014144069.1, WP_014144082.1, WP_014144072.1, WP_014144078.1, WP_014144079.1

Subsystem: Purine and Pyrimidine Biosynthesis